Gluconeogenesis in Enhydra lutris kenyoni

Class: Carbohydrate biosynthesis. Proteins placed by automatic annotation (unreviewed entries).

Member: phosphoenolpyruvate carboxykinase (GTP) (EC 4.1.1.32). Genes: LOC111141629 (A0A2Y9IVS1), LOC111160112 (A0A2Y9KX79)
  oxaloacetate + GTP = phosphoenolpyruvate + GDP + CO2 [RHEA:10388]
  L-seryl-[protein] + GTP = O-phospho-L-seryl-[protein] + GDP + H(+) [RHEA:64020]
Member: fructose-bisphosphatase (EC 3.1.3.11). Genes: LOC111139092 (A0A2Y9IF10), LOC111139098 (A0A2Y9IIA1)
  beta-D-fructose 1,6-bisphosphate + H2O = beta-D-fructose 6-phosphate + phosphate [RHEA:11064]
Member: glucose-6-phosphatase (EC 3.1.3.9). Genes: LOC111145783 (A0A2Y9J7Y4), LOC111151665 (A0A2Y9K1A4)
  D-glucose 6-phosphate + H2O = D-glucose + phosphate [RHEA:16689]
Member: triose-phosphate isomerase (EC 5.3.1.1); methylglyoxal synthase (EC 4.2.3.3). Genes: LOC111159724 (A0A2Y9KW84)
  D-glyceraldehyde 3-phosphate = dihydroxyacetone phosphate [RHEA:18585]
  dihydroxyacetone phosphate = methylglyoxal + phosphate [RHEA:17937]
Member: pyruvate carboxylase (EC 6.4.1.1). Genes: LOC111150281 (A0A2Y9JRX1)
  hydrogencarbonate + pyruvate + ATP = oxaloacetate + ADP + phosphate + H(+) [RHEA:20844]
Other members. Genes: LOC111158028 (A0A2Y9L229)
